# Protein biosynthesis > ribosome biogenesis > large ribosomal subunit (LSU) > LSU processome > pre-60S ribosomal subunit nuclear assembly > assembly factor (SSF1)

Organism: Medicago truncatula
Source: MapMan bin assignment (PLAZA 5.0)

Genes assigned to this bin (1):
- Medtr4g075050

Identifier: 17.1.2.2.1.1
Parent bin: Protein biosynthesis > ribosome biogenesis > large ribosomal subunit (LSU) > LSU processome > pre-60S ribosomal subunit nuclear assembly
